EMBL GEMs Aliifodinibius roseus DSM 21986: Alternate Carbon Metabolism
Organism: Aliifodinibius roseus DSM 21986
100 reactions and 85 genes.
The model file names no subsystems; reactions are grouped by the subsystem or pathway that their identifiers have in BiGG, VMH, KEGG or MetaCyc, so a group may be only a fragment of its pathway.

1. 2hh24dd hydratase (2HH24DDH1)
   H2O + 2-Hydroxyhepta-2-4-dienedioate → 2,4-Dihydroxyhept-2-enedioate  (cytosol)

2. 2,4-dihydroxyhept-2-ene-1,7-dioic acid aldolase (DHEDAA), EC 4.1.2.52
   2,4-Dihydroxyhept-2-enedioate → Pyruvate + Succinic semialdehyde  (cytosol)

3. 2-dehydro-3-deoxy-6-phosphogalactonate aldolase (DDPGALA), EC 4.1.2.55
   2-Dehydro-3-deoxy-D-galactonate 6-phosphate ⇌ Glyceraldehyde 3-phosphate + Pyruvate  (cytosol)

4. Tagatose-bisphosphate aldolase (TGBPA), EC 4.1.2.40
   D-Tagatose 1,6-biphosphate ⇌ Dihydroxyacetone phosphate + Glyceraldehyde 3-phosphate  (cytosol)

5. Alkaline phosphatase (ALKP), EC 3.1.3.2
   Dihydroxyacetone phosphate + H2O → Dihydroxyacetone + Phosphate  (cytosol)
   Genes: WP_073061719.1

6. L-fuculose 1-phosphate aldolase (FCLPA), EC 4.1.2.17
   L-Fuculose 1-phosphate ⇌ Dihydroxyacetone phosphate + L-Lactaldehyde  (cytosol)

7. Glycerol-3-phosphate dehydrogenase (NADP) (G3PD2), EC 1.1.1.94
   Glycerol 3-phosphate + NADP+ ⇌ Dihydroxyacetone phosphate + H+ + NADPH  (cytosol)
   Genes: WP_084088270.1

8. Rhamnulose-1-phosphate aldolase (RMPA), EC 4.1.2.19
   L-Rhamnulose 1-phosphate ⇌ Dihydroxyacetone phosphate + L-Lactaldehyde  (cytosol)

9. Lactaldehyde dehydrogenase (LCADi), EC 1.2.1.22
   H2O + L-Lactaldehyde + NAD+ → 2 H+ + L-Lactate + NADH  (cytosol)
   Genes: WP_084088171.1

10. Lacaldehyde reductase (S-propane-1,2-diol forming) (LCARS), EC 1.1.1.77
   H+ + L-Lactaldehyde + NADH ⇌ (S)-Propane-1,2-diol + NAD+  (cytosol)

11. 5-dehydro-D-gluconate reductase (5DGLCNR), EC 1.1.1.69
   5-Dehydro-D-gluconate + H+ + NADPH ⇌ D-Gluconate + NADP+  (cytosol)
   Genes: WP_073065462.1 or WP_084088328.1

12. Gluconokinase (GNK), EC 2.7.1.12
   ATP + D-Gluconate → 6-Phospho-D-gluconate + ADP + H+  (cytosol)
   Genes: WP_073065613.1

13. Acetate-CoA ligase (ADP-forming) (ACCOAL), EC 6.2.1.13
   ATP + CoA + Propionate (n-C3:0) → ADP + Phosphate + Propanoyl-CoA  (cytosol)
   Genes: WP_073059515.1

14. Pyruvate synthase (POR3b)
   2-Oxobutanoate + CoA + Ferredoxin (oxidized form 4:2) ⇌ CO2 + H+ + Propanoyl-CoA + Ferredoxin (reduced form 4:2)  (cytosol)

15. 4-methyl-2-oxopentaoate dehydrogenase (ferredoxin) (VOR1b)
   4-Methyl-2-oxopentanoate + CoA + Ferredoxin (oxidized form 4:2) ⇌ CO2 + H+ + Isovaleryl-CoA + Ferredoxin (reduced form 4:2)  (cytosol)

16. 3-methyl-2-oxopentanoate dehydrogenase (ferredoxin) (VOR3b)
   (S)-3-Methyl-2-oxopentanoate + CoA + Ferredoxin (oxidized form 4:2) ⇌ CO2 + H+ + 2-Methylbutanoyl-CoA + Ferredoxin (reduced form 4:2)  (cytosol)

17. 3-oxoacid CoA-transferase (Succinyl-CoA: 3-methylbutanoate) (OCOAT2r)
   Succinyl-CoA + 3-Methylbutanoic acid ⇌ Succinate + Isovaleryl-CoA  (cytosol)

18. N-acetylmuramate 6-phosphate hydrolase (ACM6PH), EC 4.2.1.126
   N-acetylmuramate 6-phosphate + H2O → N-Acetyl-D-glucosamine 6-phosphate + D-Lactate  (cytosol)
   Genes: WP_073067547.1

19. N-acetylglucosamine-6-phosphate deacetylase (AGDC), EC 3.5.1.25
   N-Acetyl-D-glucosamine 6-phosphate + H2O → Acetate + D-Glucosamine 6-phosphate  (cytosol)
   Genes: WP_073068387.1 or WP_073068464.1

20. Glucosamine-6-phosphate deaminase (G6PDA), EC 3.5.99.6
   D-Glucosamine 6-phosphate + H2O → D-Fructose 6-phosphate + Ammonium  (cytosol)
   Genes: WP_073067099.1 or WP_073067890.1

21. D-fructose 6-phosphate phosphatase (F6PP)
   D-Fructose 6-phosphate + H2O → D-Fructose + Phosphate  (cytosol)
   Genes: WP_073065880.1

22. Hexokinase (D-fructose:ATP) (HEX7), EC 2.7.1.4
   ATP + D-Fructose → ADP + D-Fructose 6-phosphate + H+  (cytosol)
   Genes: WP_073066616.1

23. Mannose-6-phosphate isomerase (MAN6PI), EC 5.3.1.8
   D-Mannose 6-phosphate ⇌ D-Fructose 6-phosphate  (cytosol)
   Genes: WP_073063747.1

24. Xylose isomerase (XYLI2), EC 5.3.1.5
   D-Glucose ⇌ D-Fructose  (cytosol)
   Genes: WP_073059093.1

25. N-acetylmannosamine 6-phosphate epimerase (AMANAPEr), EC 5.1.3.9
   N-Acetyl-D-mannosamine 6-phosphate ⇌ N-Acetyl-D-glucosamine 6-phosphate  (cytosol)

26. N-Acetylneuraminate lyase (ACNML), EC 4.1.3.3
   N-Acetylneuraminate → N-Acetyl-D-mannosamine + Pyruvate  (cytosol)

27. N-acetyl-D-mannosamine kinase (AMANK), EC 2.7.1.60
   N-Acetyl-D-mannosamine + ATP → N-Acetyl-D-mannosamine 6-phosphate + ADP + H+  (cytosol)
   Genes: WP_073064243.1

28. Aldehyde dehydrogenase (butanal, NAD) (ALDD4)
   Butanal + H2O + NAD+ → Butyrate (n-C4:0) + 2 H+ + NADH  (cytosol)
   Genes: WP_084088171.1

29. L-fucose isomerase (ARABDI), EC 5.3.1.3
   D Arabinose ⇌ D-Ribulose  (cytosol)
   Genes: WP_084088077.1 or WP_084088146.1

30. L-arabinose isomerase (ARAI), EC 5.3.1.4
   L-Arabinose ⇌ L-Ribulose  (cytosol)
   Genes: WP_073063951.1

31. L-ribulokinase (L-ribulose) (RBK_L1), EC 2.7.1.16
   ATP + L-Ribulose → ADP + H+ + L-Ribulose 5-phosphate  (cytosol)
   Genes: WP_073064279.1

32. L-ribulose-phosphate 4-epimerase (RBP4E), EC 5.1.3.4
   L-Ribulose 5-phosphate ⇌ D-Xylulose 5-phosphate  (cytosol)
   Genes: WP_073063948.1

33. Arginine deiminase (ARGDr), EC 3.5.3.6
   L-Arginine + H2O → L-Citrulline + Ammonium  (cytosol)
   Genes: WP_073059611.1 or WP_073062160.1

34. 3,5-cyclic-nucleotide phosphodiesterase (CDGUNPD)
   H2O + Cyclic diguanosine monophosphate → H+ + 5-Phosphoguanylyl(3->5)guanosine  (cytosol)
   Genes: WP_073059796.1 or WP_073060751.1 or WP_073064974.1 or WP_073065997.1 or WP_084088362.1

35. Cytidine hydrolase (CYTDH), EC 3.2.2.8
   Cytidine + H2O → Cytosine + D-Ribose  (cytosol)
   Genes: WP_084088367.1

36. Ribokinase (RBK), EC 2.7.1.15
   ATP + D-Ribose → ADP + H+ + Alpha-D-Ribose 5-phosphate  (cytosol)
   Genes: WP_073067866.1

37. Phosphopentomutase (PPM), EC 5.4.2, 5.4.2.2, 5.4.2.7
   Alpha-D-Ribose 1-phosphate ⇌ Alpha-D-Ribose 5-phosphate  (cytosol)
   Genes: WP_073062693.1

38. Ribose 5-phosphate phosphatase (R5PP)
   H2O + Alpha-D-Ribose 5-phosphate → Phosphate + D-Ribose  (cytosol)
   Genes: WP_073065880.1

39. Deoxyribokinase (DRBK), EC 2.7.1.15
   ATP + Deoxyribose → 2-Deoxy-D-ribose 5-phosphate + ADP + H+  (cytosol)
   Genes: WP_073067866.1

40. Deoxyribose-phosphate aldolase (DRPA), EC 4.1.2.4
   2-Deoxy-D-ribose 5-phosphate → Acetaldehyde + Glyceraldehyde 3-phosphate  (cytosol)
   Genes: WP_073062975.1

41. Aldehyde dehydrogenase (acetaldehyde, NAD) (ALDD2x), EC 1.2.1.5
   Acetaldehyde + H2O + NAD+ → Acetate + 2 H+ + NADH  (cytosol)
   Genes: WP_073060608.1 or WP_073065507.1 or WP_084088171.1

42. Phosphopentomutase 2 (deoxyribose) (PPM2), EC 5.4.2.7
   2-Deoxy-D-ribose 1-phosphate ⇌ 2-Deoxy-D-ribose 5-phosphate  (cytosol)
   Genes: WP_073062693.1

43. D(-)-tartrate dehydratase (DTARTD), EC 4.2.1.81
   D-tartrate → H2O + Oxaloacetate  (cytosol)
   Genes: WP_073062679.1

44. L-fucose isomerase (FCI), EC 5.3.1.3
   L-Fucose ⇌ L-fuculose  (cytosol)
   Genes: WP_084088077.1

45. L-fuculokinase (FCLK), EC 2.7.1.51
   ATP + L-fuculose → ADP + L-Fuculose 1-phosphate + H+  (cytosol)

46. Fructose-1-phosphate kinase (FRUK), EC 2.7.1.56
   ATP + D-Fructose 1-phosphate → ADP + D-Fructose 1,6-bisphosphate + H+  (cytosol)
   Genes: WP_073067868.1

47. D-galactose 1-phosphatase (GAL1PPpp), EC 3.1.3.94
   Alpha-D-Galactose 1-phosphate + H2O → D-Galactose + Phosphate  (periplasm)
   Genes: WP_073063900.1

48. Galactarate dehydratase (GALCTD), EC 4.2.1.42
   D-Galactarate → 5-Dehydro-4-deoxy-D-glucarate + H2O  (cytosol)
   Genes: WP_073068692.1

49. 5-dehydro-4-deoxyglucarate aldolase (GLCRAL), EC 4.1.2.20
   5-Dehydro-4-deoxy-D-glucarate → 2-Hydroxy-3-oxopropanoate + Pyruvate  (cytosol)

50. Hydroxypyruvate isomerase (HPYRI), EC 5.3.1.22
   Hydroxypyruvate ⇌ 2-Hydroxy-3-oxopropanoate  (cytosol)
   Genes: WP_073063060.1

51. Galactonate dehydratase (GALCTND), EC 4.2.1.6
   D-Galactonate → 2-Dehydro-3-deoxy-D-galactonate + H2O  (cytosol)
   Genes: WP_073059100.1

52. 2-dehydro-3-deoxygalactonokinase (DDGALK), EC 2.7.1.58
   2-Dehydro-3-deoxy-D-galactonate + ATP → 2-Dehydro-3-deoxy-D-galactonate 6-phosphate + ADP + H+  (cytosol)
   Genes: WP_073059099.1

53. A-galactosidase (melibiose) (GALS3), EC 3.2.1.22
   H2O + Melibiose → D-Galactose + D-Glucose  (cytosol)
   Genes: WP_073059053.1 or WP_084088347.1

54. Galactokinase (GALKr), EC 2.7.1.6
   ATP + D-Galactose ⇌ ADP + Alpha-D-Galactose 1-phosphate + H+  (cytosol)
   Genes: WP_073059102.1

55. UDPglucose--hexose-1-phosphate uridylyltransferase (UGLT), EC 2.7.7.12
   Alpha-D-Galactose 1-phosphate + UDPglucose ⇌ D-Glucose 1-phosphate + UDPgalactose  (cytosol)
   Genes: WP_073059103.1

56. Phosphoglucomutase (PGMT), EC 5.4.2.5
   D-Glucose 1-phosphate ⇌ D-Glucose 6-phosphate  (cytosol)
   Genes: WP_073061125.1 or WP_073062574.1

57. UDPglucose 4-epimerase (UDPG4E), EC 5.1.3.2
   UDPglucose ⇌ UDPgalactose  (cytosol)
   Genes: WP_073059359.1 or WP_073066398.1 or WP_073067643.1 or WP_073067661.1 or WP_073067927.1

58. Glucarate dehydratase (GLCRD), EC 4.2.1.40
   D-Glucarate → 5-Dehydro-4-deoxy-D-glucarate + H2O  (cytosol)
   Genes: WP_073059479.1

59. Galactitol-1-phosphate dehydrogenase (GLTPD), EC 1.1.1.251, 1.1.1.
   Galactitol 1-phosphate + NAD+ ⇌ H+ + NADH + D-Tagatose 6-phosphate  (cytosol)

60. Phosphofructokinase (PFK_2), EC 2.7.1.56
   ATP + D-Tagatose 6-phosphate → ADP + H+ + D-Tagatose 1,6-biphosphate  (cytosol)
   Genes: WP_073059052.1 or WP_073060235.1 or WP_073062483.1

61. Glucuronate isomerase (D-glucuronate) (GUI1), EC 5.3.1.12
   D-Glucuronate ⇌ D-Fructuronate  (cytosol)
   Genes: WP_073066062.1

62. Mannonate oxidoreductase (MANAO), EC 1.1.1.57
   D-Mannonate + NAD+ ⇌ D-Fructuronate + H+ + NADH  (cytosol)

63. Glucuronate isomerase (D-galacturonate) (GUI2), EC 5.3.1.12
   D-Galacturonate ⇌ D-Tagaturonate  (cytosol)
   Genes: WP_073066062.1

64. Hydroxypyruvate reductase (NADH) (HPYRRx), EC 1.1.1.81
   H+ + Hydroxypyruvate + NADH → (R)-Glycerate + NAD+  (cytosol)
   Genes: WP_073059167.1 or WP_073059874.1 or WP_073061070.1 or WP_073065230.1 or WP_084088349.1

65. Hydroxypyruvate reductase (NADPH) (HPYRRy), EC 1.1.1.81
   H+ + Hydroxypyruvate + NADPH → (R)-Glycerate + NADP+  (cytosol)
   Genes: WP_073061070.1 or WP_084088349.1

66. Acetyl-CoA:hexanoate-CoA transferase (HXCT), EC 2.8.3.8
   Acetyl-CoA + Hexanoate (n-C6:0) → Acetate + Hexanoyl-CoA (n-C6:0CoA)  (cytosol)

67. Ketoinositol reductase (INOSR)
   Myo-Inositol + NADP+ ⇌ H+ + NADPH + 2-Inosose  (cytosol)
   Genes: WP_073068330.1 or WP_073068684.1

68. B-galactosidase (LACZ), EC 3.2.1.23
   H2O + Lactose → D-Galactose + D-Glucose  (cytosol)
   Genes: WP_073059095.1 or WP_073062856.1

69. B-galactosidase (LACZpp), EC 3.2.1.23
   H2O + Lactose → D-Galactose + D-Glucose  (periplasm)
   Genes: WP_073062856.1

70. 2-methylcitrate dehydratase (MCITD), EC 4.2.1.79
   2-Methylcitrate → Cis-2-Methylaconitate + H2O  (cytosol)

71. 2-methylisocitrate dehydratase (MICITDr), EC 4.2.1.99
   Cis-2-Methylaconitate + H2O ⇌ Methylisocitrate  (cytosol)
   Genes: WP_073059021.1 or WP_073059860.1 or WP_084088032.1

72. Maltodextrin glucosidase (maltoheptaose) (MLTG5), EC 3.2.1.20
   H2O + Maltoheptaose → D-Glucose + Maltohexaose  (cytosol)
   Genes: WP_073059053.1 or WP_084088347.1

73. Maltodextrin glucosidase (maltohexaose) (MLTG4), EC 3.2.1.20
   H2O + Maltohexaose → D-Glucose + Maltopentaose  (cytosol)
   Genes: WP_073059053.1 or WP_084088347.1

74. Maltodextrin glucosidase (maltopentaose) (MLTG3), EC 3.2.1.74
   H2O + Maltopentaose → D-Glucose + Maltotetraose  (cytosol)
   Genes: WP_073059053.1 or WP_084088347.1

75. Maltodextrin glucosidase (maltotetraose) (MLTG2)
   H2O + Maltotetraose → D-Glucose + Maltotriose  (cytosol)
   Genes: WP_073059053.1 or WP_084088347.1

76. Maltodextrin glucosidase (maltotriose) (MLTG1), EC 3.2.1.20
   H2O + Maltotriose → D-Glucose + Maltose  (cytosol)
   Genes: WP_073059053.1 or WP_084088347.1

77. Maltose trehalose isomerase (MTI), EC 5.4.99.16
   Trehalose ⇌ Maltose  (cytosol)
   Genes: WP_073059082.1

78. Methylmalonyl-CoA mutase (MMM)
   Succinyl-CoA → (S)-Methylmalonyl-CoA  (cytosol)
   Genes: WP_084088000.1

79. Methylmalonyl-CoA decarboxylase (MMCD), EC 4.1.1.9
   H+ + (S)-Methylmalonyl-CoA → CO2 + Propanoyl-CoA  (cytosol)

80. Methylmalonyl-CoA epimerase (MME), EC 5.1.99.1
   (R)-Methylmalonyl-CoA ⇌ (S)-Methylmalonyl-CoA  (cytosol)
   Genes: WP_073059357.1

81. Methylmalonyl-CoA mutase (MMM2), EC 5.4.99.2
   Succinyl-CoA → (R)-Methylmalonyl-CoA  (cytosol)
   Genes: WP_084088000.1

82. D-mannonate hydrolyase (MNNH), EC 4.2.1.8
   D-Mannonate → 2-Dehydro-3-deoxy-D-gluconate + H2O  (cytosol)
   Genes: WP_073066081.1

83. 2-dehydro-3-deoxygluconokinase (DDGLK), EC 2.7.1.45
   2-Dehydro-3-deoxy-D-gluconate + ATP → 2-Dehydro-3-deoxy-D-gluconate 6-phosphate + ADP + H+  (cytosol)
   Genes: WP_073066065.1

84. Phenylacetate-CoA ligase (PACCOAL), EC 6.2.1.30
   ATP + CoA + Phenylacetic acid → AMP + Phenylacetyl-CoA + Diphosphate  (cytosol)
   Genes: WP_073067922.1

85. Phosphoglycolate phosphatase (PGLYCP), EC 3.1.3.18
   2-Phosphoglycolate + H2O → Glycolate + Phosphate  (cytosol)
   Genes: WP_073059083.1

86. Glycolate oxidase (GLYCTO2)
   Glycolate + Ubiquinone-8 → Glyoxylate + Ubiquinol-8  (cytosol)
   Genes: WP_073065113.1

87. Glycolate oxidase (GLYCTO3)
   Glycolate + Menaquinone 8 → Glyoxylate + Menaquinol 8  (cytosol)
   Genes: WP_073065113.1

88. Glycolate oxidase (GLYCTO4)
   2-Demethylmenaquinone 8 + Glycolate → 2-Demethylmenaquinol 8 + Glyoxylate  (cytosol)
   Genes: WP_073065113.1

89. Phosphomannomutase (PMANM), EC 5.4.2.8
   D-Mannose 1-phosphate ⇌ D-Mannose 6-phosphate  (cytosol)
   Genes: WP_073060176.1 or WP_073064521.1 or WP_073067671.1

90. Mannose 6-phosphate phosphatase (MN6PP)
   H2O + D-Mannose 6-phosphate → D-Mannose + Phosphate  (cytosol)
   Genes: WP_073065880.1

91. Hexokinase (D-mannose:ATP) (HEX4), EC 2.7.1.7
   ATP + D-Mannose → ADP + H+ + D-Mannose 6-phosphate  (cytosol)

92. L-rhamnose isomerase (RMI), EC 5.3.1.14
   L-Rhamnose ⇌ L-Rhamnulose  (cytosol)
   Genes: WP_073068352.1

93. Rhamnulokinase (RMK), EC 2.7.1.5
   ATP + L-Rhamnulose → ADP + H+ + L-Rhamnulose 1-phosphate  (cytosol)
   Genes: WP_084088467.1

94. Uridine hydrolase (URIH), EC 3.2.2.3
   H2O + Uridine → D-Ribose + Uracil  (cytosol)
   Genes: WP_084088367.1

95. Xylose isomerase (XYLI1), EC 5.3.1.5
   D-Xylose ⇌ D-Xylulose  (cytosol)
   Genes: WP_073059093.1

96. Xylulokinase (XYLK), EC 2.7.1.17
   ATP + D-Xylulose → ADP + H+ + D-Xylulose 5-phosphate  (cytosol)
   Genes: WP_073059092.1 or WP_073064279.1

97. L-xylulokinase (XYLK2), EC 2.7.1.53
   ATP + L-Xylulose → ADP + H+ + L-Xylulose 5-phosphate  (cytosol)
   Genes: WP_073064279.1

98. L-xylulose 5-phosphate 3-epimerase (X5PL3E), EC 5.1.3.22
   L-Xylulose 5-phosphate → L-Ribulose 5-phosphate  (cytosol)
   Genes: WP_073063948.1

99. Glycerol-3-phosphatase (G3PT), EC 3.1.3.21
   Glycerol 3-phosphate + H2O → Glycerol + Phosphate  (cytosol)
   Genes: WP_073065880.1

100. Glycerol kinase (GLYK), EC 2.7.1.30
   ATP + Glycerol → ADP + Glycerol 3-phosphate + H+  (cytosol)
   Genes: WP_073067218.1